# Ribosome biogenesis in eukaryotes - Pseudoalteromonas distincta
KEGG pathway pdv03008
Organism: Pseudoalteromonas distincta (Prokaryotes > Bacteria > other Gammaproteobacteria > Pseudoalteromonas)
Projected from a reference pathway through KEGG orthologs, so not all of it need apply to this organism.
Class: Genetic Information Processing > Translation

## Genes
- FFU37_02830: ribonuclease III [K03685; EC 3.1.26.3]
- FFU37_01340: oligoribonuclease [K13288; EC 3.1.-.-]
- FFU37_10890: serine protein kinase RIO [K07178; EC 2.7.11.1]
